N(7)-methylguanine-tRNA biosynthesis in Kingdonia uniflora

Class: tRNA modification. Proteins placed by automatic annotation (unreviewed entries).

Member: tRNA (guanine(46)-N(7))-methyltransferase (EC 2.1.1.33). Genes: GIB67_034724 (A0A7J7ML45)
  guanosine(46) in tRNA + S-adenosyl-L-methionine = N(7)-methylguanosine(46) in tRNA + S-adenosyl-L-homocysteine [RHEA:42708]
Other members. Genes: GIB67_020394 (A0A7J7LBL0)
